Propanoate degradation in Krasilnikoviella flava

Class: Organic acid metabolism. Proteins placed by automatic annotation (unreviewed entries).

Member: aconitate hydratase (EC 4.2.1.3). Genes: SAMN04324258_3180 (A0A1T5L999)
  citrate = D-threo-isocitrate [RHEA:10336]
Member: methylisocitrate lyase (EC 4.1.3.30). Genes: SAMN04324258_0146 (A0A1T5I867)
  (2S,3R)-3-hydroxybutane-1,2,3-tricarboxylate = pyruvate + succinate [RHEA:16809]
Member: 3-isopropylmalate dehydratase (EC 4.2.1.33). Genes: leuC (SAMN04324258_2283, A0A1T5KQK6)
  (2R,3S)-3-isopropylmalate = (2S)-2-isopropylmalate [RHEA:32287]
